Triacylglycerol biosynthesis in Huiozyma naganishii CBS 8797

Class: Glycerolipid metabolism. Proteins placed by automatic annotation (unreviewed entries).

Member: diacylglycerol O-acyltransferase (EC 2.3.1.20). Genes: KNAG0G02570 (KNAG_0G02570, J7RNW1)
  an acyl-CoA + a 1,2-diacyl-sn-glycerol = a triacyl-sn-glycerol + CoA [RHEA:10868]
